# Starch and sucrose metabolism - Vibrio kanaloae
KEGG pathway vka00500
Organism: Vibrio kanaloae (Prokaryotes > Bacteria > other Gammaproteobacteria > Vibrio)
Derived from the reference map by orthology, which does not show that the pathway is active here.
Class: Metabolism > Carbohydrate metabolism

Glycogen biosynthesis, glucose-1P => glycogen/starch (module M00854, complete in this genome)
1. D-Glucose 1-phosphate => UDP-glucose. UTP + D-Glucose 1-phosphate <=> Diphosphate + UDP-glucose (R00289, EC 2.7.7.9). Catalysed by UTP--glucose-1-phosphate uridylyltransferase: galU (BTD91_04800).
2. UDP-glucose => Amylose. Reaction R00292. No gene is listed for this step.
3. From the substrate of step 1: D-Glucose 1-phosphate => ADP-glucose. ATP + D-Glucose 1-phosphate <=> Diphosphate + ADP-glucose (R00948, EC 2.7.7.27). Catalysed by glucose-1-phosphate adenylyltransferase: glgC (BTD91_01185), glgC (BTD91_16175).
4. ADP-glucose => Amylose. ADP-glucose + Amylose <=> ADP + Amylose (R02421, EC 2.4.1.21). Catalysed by starch synthase: glgA (BTD91_01180).
5. Amylose <=> Starch (R02110, EC 2.4.1.18). Catalysed by 1,4-alpha-glucan branching enzyme: glgB (BTD91_18090).

Glycogen degradation, glycogen => glucose-6P (module M00855, complete in this genome)
1. Starch => D-Glucose 1-phosphate. Starch + Orthophosphate <=> Amylose + D-Glucose 1-phosphate (R02111, EC 2.4.1.1). Catalysed by glycogen phosphorylase: BTD91_18080; 4-alpha-glucanotransferase: malQ (BTD91_18085); pullulanase: pulA (BTD91_17985).
2. D-Glucose 1-phosphate <=> D-Glucose 6-phosphate (R08639, EC 5.4.2.2). Catalysed by phosphoglucomutase: pgm (BTD91_02245).

Further reactions
Starch => Maltodextrin. Starch + n H2O <=> (n+1) Maltodextrin (R11261, EC 3.2.1.68). Catalysed by isoamylase: glgX (BTD91_17970).
D-Glucose 6-phosphate <=> D-Fructose 6-phosphate (R00771, EC 5.3.1.9). Catalysed by glucose-6-phosphate isomerase: pgi (BTD91_04950).
alpha,alpha'-Trehalose 6-phosphate => D-Glucose + D-Glucose 6-phosphate. H2O + alpha,alpha'-Trehalose 6-phosphate <=> D-Glucose + D-Glucose 6-phosphate (R00837, EC 3.2.1.93). Catalysed by trehalose-6-phosphate hydrolase: treC (BTD91_02915).
alpha,alpha-Trehalose => alpha,alpha'-Trehalose 6-phosphate. alpha,alpha-Trehalose + Protein N(pi)-phospho-L-histidine <=> alpha,alpha'-Trehalose 6-phosphate + Protein histidine (R02780, EC 2.7.1.201). Catalysed by sugar PTS system EIIA component: crr (BTD91_02510); trehalose PTS system EIIBC or EIIBCA component: treB (BTD91_02920).
6-Phospho-beta-D-glucosyl-(1,4)-D-glucose => D-Glucose 6-phosphate + D-Glucose. 6-Phospho-beta-D-glucosyl-(1,4)-D-glucose + H2O <=> D-Glucose + D-Glucose 6-phosphate (R00839, EC 3.2.1.86). Catalysed by 6-phospho-beta-glucosidase: BTD91_17770.
Starch <=> Dextrin + Maltose (R02112, EC 3.2.1.1). Catalysed by alpha-amylase: BTD91_06200, BTD91_18565, BTD91_19055.
Maltose => Maltose 6'-phosphate. Protein N(pi)-phospho-L-histidine + Maltose <=> Protein histidine + Maltose 6'-phosphate (R04111, EC 2.7.1.208). Catalysed by sugar PTS system EIIA component: crr.
Maltose => D-Glucose + Amylose. Amylose + n D-Glucose <=> n Maltose (R05196, EC 2.4.1.25). Catalysed by 4-alpha-glucanotransferase: malQ.
Maltodextrin => Maltose. Maltodextrin + H2O <=> Maltose (R11262, EC 3.2.1.1). Catalysed by alpha-amylase: BTD91_06200, BTD91_18565, BTD91_19055.
Sucrose => D-Glucose + D-Fructose. Sucrose + H2O <=> D-Fructose + D-Glucose (R00801, EC 3.2.1.26). Catalysed by beta-fructofuranosidase: BTD91_16385.
D-Fructose => D-Fructose 6-phosphate. ATP + D-Fructose <=> ADP + D-Fructose 6-phosphate (R00760, EC 2.7.1.4). Catalysed by fructokinase: BTD91_16390.
Sucrose => Sucrose 6-phosphate. Sucrose + Protein N(pi)-phospho-L-histidine <=> Sucrose 6-phosphate + Protein histidine (R00811, EC 2.7.1.211). Catalysed by sucrose PTS system EIIBCA or EIIBC component: BTD91_16395.
Sucrose 6-phosphate => D-Fructose + D-Glucose 6-phosphate. Sucrose 6-phosphate + H2O <=> D-Fructose + D-Glucose 6-phosphate (R03921, EC 3.2.1.26). Catalysed by beta-fructofuranosidase: BTD91_16385.

Modules complete in this genome
Glycogen degradation, glycogen => glucose-6P (M00855)
Glycogen biosynthesis, glucose-1P => glycogen/starch (M00854)
